L-histidine biosynthesis in Maricaulis maris MCS10

Class: Amino-acid biosynthesis. Proteins placed by automatic annotation (unreviewed entries).

Sub-pathway: L-histidine from 5-phospho-alpha-D-ribose 1-diphosphate
Step 3 of 9: phosphoribosyl-AMP cyclohydrolase (EC 3.5.4.19); phosphoribosyl-ATP diphosphatase (EC 3.6.1.31). Genes: hisI (Mmar10_1610, Q0AP85)
  1-(5-phospho-beta-D-ribosyl)-5'-AMP + H2O = 1-(5-phospho-beta-D-ribosyl)-5-[(5-phospho-beta-D-ribosylamino)methylideneamino]imidazole-4-carboxamide [RHEA:20049]
  1-(5-phospho-beta-D-ribosyl)-ATP + H2O = 1-(5-phospho-beta-D-ribosyl)-5'-AMP + diphosphate + H(+) [RHEA:22828]
Step 5 of 9: imidazole glycerol-phosphate synthase (EC 4.3.2.10); glutaminase (EC 3.5.1.2). Genes: hisH (Mmar10_1613, Q0AP82)
  5-[(5-phospho-1-deoxy-D-ribulos-1-ylimino)methylamino]-1-(5-phospho-beta-D-ribosyl)imidazole-4-carboxamide + L-glutamine = D-erythro-1-(imidazol-4-yl)glycerol 3-phosphate + 5-amino-1-(5-phospho-beta-D-ribosyl)imidazole-4-carboxamide + L-glutamate + H(+) [RHEA:24793]
  L-glutamine + H2O = L-glutamate + NH4(+) [RHEA:15889]
Step 6 of 9: imidazoleglycerol-phosphate dehydratase (EC 4.2.1.19); histidinol dehydrogenase (EC 1.1.1.23). Genes: hisB (Mmar10_1614, Q0AP81)
  D-erythro-1-(imidazol-4-yl)glycerol 3-phosphate = 3-(imidazol-4-yl)-2-oxopropyl phosphate + H2O [RHEA:11040]
  L-histidinol + 2 NAD(+) + H2O = L-histidine + 2 NADH + 3 H(+) [RHEA:20641]
